A KEGG organism pathway
Organism: Falco peregrinus (peregrine falcon) (Eukaryotes > Animals > Birds > Falconiformes)
Derived from the reference map by orthology, which does not show that the pathway is active here.

## Genes
- AAAS (101920693): aladin WD repeat nucleoporin [K14320]
- NUP42 (101913771): nucleoporin like 2 [K14321]
- GLE1 (101913537): GLE1, RNA export mediator [K18723]
- 101923206: ATP-dependent RNA helicase DDX19A [K18655; EC 5.6.2.7]
- RAE1 (101911043): ribonucleic acid export 1 [K14298]
- NUP98 (101923558): nucleoporin 98 [K14297]
- NUP214 (101919400): nucleoporin 214 [K14317]
- NUP88 (101923946): nucleoporin 88 [K14318]
- RGPD4 (101910441): E3 SUMO-protein ligase RanBP2 [K12172; EC 2.3.2.-]
- RANGAP1 (101916532): Ran GTPase activating protein 1 [K14319]
- UBE2I (101919668): ubiquitin conjugating enzyme E2 I [K10577]
- SUMO1 (101912974): small ubiquitin-like modifier 1 [K12160]
- SUMO2 (101924479): small ubiquitin-like modifier 2 [K12160]
- NUP160 (101920738): nucleoporin 160 [K14303]
- NUP85 (101924308): nucleoporin 85 [K14304]
- SEC13 (101917824): SEC13 homolog, nuclear pore and COPII coat complex component [K14004]
- NUP107 (101919740): nucleoporin 107 [K14301]
- NUP133 (101916643): nucleoporin 133 [K14300]
- SEH1L (101917178): SEH1 like nucleoporin [K14299]
- NUP43 (101915076): nucleoporin 43 [K14305]
- NUP37 (101922133): nucleoporin 37 [K14302]
- AHCTF1 (101919316): AT-hook containing transcription factor 1 [K25129]
- 101917989: nuclear pore glycoprotein p62-like [K14306]
- NUP62CL (101918165): nucleoporin 62 C-terminal like [K14306]
- NUP58 (101924372): nucleoporin 58 [K14307]
- NUP54 (101916830): nucleoporin 54 [K14308]
- NUP205 (101912584): nucleoporin 205 [K14310]
- NUP188 (101914566): nucleoporin 188 [K14311]
- NUP155 (101921993): nucleoporin 155 [K14312]
- NUP93 (101920413): nucleoporin 93 [K14309]
- NUP35 (101919507): nucleoporin 35 [K14313]
- NDC1 (101918609): NDC1 transmembrane nucleoporin [K14315]
- NUP210 (101914583): nucleoporin 210 [K14314]
- POM121C (101915213): nuclear envelope pore membrane protein POM 121C [K14316]
- TMEM33 (101916913): transmembrane protein 33 [K20724]
- TPR (101919499): translocated promoter region, nuclear basket protein [K09291]
- NUP50 (101918570): nucleoporin 50 [K14295]
- NUP153 (101922242): nucleoporin 153 [K14296]
- SENP2 (101925024): SUMO1/sentrin/SMT3 specific peptidase 2 [K03345; EC 3.4.22.68]
- KPNA1 (101920708): karyopherin subunit alpha 1 [K23940]
- KPNA7 (101913064): karyopherin subunit alpha 7 [K15043]
- KPNA2 (101924052): karyopherin subunit alpha 2 [K15043]
- KPNA3 (101911878): karyopherin subunit alpha 3 [K23583]
- KPNA4 (101912187): karyopherin subunit alpha 4 [K23583]
- KPNA5 (101918366): karyopherin subunit alpha 5 [K15042]
- KPNA6 (101919376): karyopherin subunit alpha 6 [K15042]
- KPNB1 (101922185): karyopherin subunit beta 1 [K14293]
- TNPO1 (101917080): transportin 1 [K18752]
- TNPO2 (101916190): transportin 2 [K18727]
- TNPO3 (101924607): transportin 3 [K15436]
- IPO5 (101910360): importin 5 [K20222]
- IPO7 (101923858): importin 7 [K20223]
- IPO8 (101921239): importin 8 [K18755]
- IPO9 (101914183): importin 9 [K20224]
- IPO11 (101921693): importin 11 [K25201]
- IPO13 (101917110): importin 13 [K25202]
- SNUPN (101918698): snurportin 1 [K13151]
- XPO1 (101915860): exportin 1 [K14290]
- CSE1L (101922181): chromosome segregation 1 like [K18423]
- XPOT (101911239): exportin for tRNA [K14288]
- XPO4 (101922806): exportin 4 [K25203]
- XPO5 (101912165): exportin 5 [K14289]
- XPO6 (101921082): exportin 6 [K25204]
- XPO7 (101916514): exportin 7 [K18460]
- RANBP17 (101919235): RAN binding protein 17 [K24115]
- RAN (101918787): RAN, member RAS oncogene family [K07936]
- EEF1A2 (101919431): eukaryotic translation elongation factor 1 alpha 2 [K03231]
- EEF1A1 (101920721): eukaryotic translation elongation factor 1 alpha 1 [K03231]
- PHAX (101921470): phosphorylated adaptor for RNA export [K14291]
- NCBP1 (101916920): nuclear cap binding protein subunit 1 [K12882]
- NCBP2 (101922662): nuclear cap binding protein subunit 2 [K12883]
- NMD3 (101915983): NMD3 ribosome export adaptor [K07562]
- RBM8A (101918314): RNA binding motif protein 8A [K12876]
- MAGOH (101913303): mago homolog, exon junction complex core component [K12877]
- CASC3 (101912842): cancer susceptibility candidate 3 [K14323]
- EIF4A3 (101924083): eukaryotic translation initiation factor 4A3 [K13025; EC 5.6.2.7]
- SAP18 (101923151): Sin3A associated protein 18 [K14324]
- RNPS1 (101912172): RNA binding protein with serine rich domain 1 [K14325]
- PNN (101910553): pinin, desmosome associated protein [K13114]
- ALYREF (101915709): Aly/REF export factor [K12881]
- UPF1 (101923816): UPF1, RNA helicase and ATPase [K14326; EC 5.6.2.5, 5.6.2.3]
- UPF2 (101914352): UPF2 regulator of nonsense transcripts homolog (yeast) [K14327]
- UPF3B (101912521): UPF3 regulator of nonsense transcripts homolog [K14328]
- UPF3A (101924369): UPF3 regulator of nonsense transcripts homolog [K14328]
- TMEM223 (101920344): nuclear RNA export factor 1-like [K14284]
- NXT2 (101914758): nuclear transport factor 2 like export factor 2 [K14285]
- SRRM1 (101923218): serine and arginine repetitive matrix 1 [K13171]
- THOC1 (101916897): THO complex 1 [K12878]
- THOC2 (101916958): THO complex 2 [K12879]
- THOC5 (101916003): THO complex 5 [K13174]
- THOC7 (101924487): THO complex 7 [K13176]
- THOC3 (101915828): THO complex 3 [K12880]

This pathway is Nucleocytoplasmic transport - Falco peregrinus (peregrine falcon).
KEGG pathway fpg03013
Class: Genetic Information Processing > Translation

The exchange of molecules between the nucleus and cytoplasm is mediated through nuclear pore complexes (NPCs) embedded in the nuclear envelope. The NPC is composed of highly conserved, distinct structural modules: the inner pore ring, the cytoplasmic and nuclear rings as well as the cytoplasmic filaments and the nuclear basket. Nuclear transport receptors (e.g. importins and exportins) mediate translocation of cargos through the NPC. Cargo proteins harbouring a nuclear export signal (NES) bind to exportins and Ran-GTP to form an export complex in the nucleoplasm. Nuclear export of bulk mRNA is provided by the non-karyopherin transport proteins TAP-p15 in a Ran-GTP-independent manner. Several EJC factors are known to function in mRNA export.

## Related pathways
- mRNA surveillance pathway
